Heme O biosynthesis in Flavobacterium tibetense

Class: Porphyrin-containing compound metabolism. Proteins placed by automatic annotation (unreviewed entries).

Sub-pathway: heme O from protoheme
Step 1 of 1: heme o synthase (EC 2.5.1.141). Genes: cyoE (DPN68_10410, A0A365NZR1)
  heme b + (2E,6E)-farnesyl diphosphate + H2O = Fe(II)-heme o + diphosphate [RHEA:28070]
